Pathway: Phosphonate and phosphinate metabolism - Ruminococcus albus
KEGG pathway ral00440
Organism: Ruminococcus albus (Prokaryotes > Bacteria > Clostridia > Ruminococcus)
The steps and any description are KEGG's general ones. This genome's genes are matched to them by orthology.
Only part of this genome's gene assignments is listed here.
Class: Metabolism > Metabolism of other amino acids

[Reactions]
Phosphoenolpyruvate <=> 3-Phosphonopyruvate (R00661, EC 5.4.2.9). Catalysed by phosphoenolpyruvate phosphomutase / 2-hydroxyethylphosphonate cytidylyltransferase: Rumal_1340.
3-Phosphonopyruvate => Phosphonoacetaldehyde. 3-Phosphonopyruvate <=> Phosphonoacetaldehyde + CO2 (R04053, EC 4.1.1.82). Catalysed by phosphonopyruvate decarboxylase: Rumal_1341.
alpha-D-Ribose 1,2-cyclic phosphate 5-phosphate => D-Ribose 2,5-bisphosphate. alpha-D-Ribose 1,2-cyclic phosphate 5-phosphate + H2O <=> D-Ribose 2,5-bisphosphate (R10972, EC 3.1.4.57). Catalysed by phosphoribosyl 1,2-cyclic phosphate 1,2-diphosphodiesterase: Rumal_0453.
D-Ribose 2,5-bisphosphate => D-Ribose 5-phosphate. D-Ribose 2,5-bisphosphate + H2O <=> D-Ribose 5-phosphate + Orthophosphate (R10973, EC 3.1.4.57). Catalysed by phosphoribosyl 1,2-cyclic phosphate 1,2-diphosphodiesterase: Rumal_0453.
N-Trimethyl-2-aminoethylphosphonate => CMP-N-trimethyl-2-aminoethylphosphonate. CTP + N-Trimethyl-2-aminoethylphosphonate <=> Diphosphate + CMP-N-trimethyl-2-aminoethylphosphonate (R02590, EC 2.7.7.15). Catalysed by choline-phosphate cytidylyltransferase: Rumal_3603.
